Organism: Hornefia porci. Proteins placed by automatic annotation (unreviewed entries).

Member: UDP-glucose 4-epimerase (EC 5.1.3.2). Genes: BHK98_00970 (A0A1Q9JF96), BHK98_09630 (A0A1Q9JJG9)
  UDP-alpha-D-glucose = UDP-alpha-D-galactose [RHEA:22168]

Pathway: galactose metabolism (carbohydrate metabolism) in Hornefia porci.
